MapMan bin: RNA biosynthesis > DNA-dependent RNA polymerase (Pol) complexes > Pol I catalytic subunits
Species: Cyanidioschyzon merolae
Database: MapMan bin assignment (Mercator4 X4, Ensembl Plants 39)
Identifier: 15.1.1
Parent bin: RNA biosynthesis > DNA-dependent RNA polymerase (Pol) complexes
Child terms with annotated genes: RNA biosynthesis > DNA-dependent RNA polymerase (Pol) complexes > Pol I catalytic subunits > subunit 1 (1); RNA biosynthesis > DNA-dependent RNA polymerase (Pol) complexes > Pol I catalytic subunits > subunit 2 (1)

RNA biosynthesis > DNA-dependent RNA polymerase (Pol) complexes > Pol I catalytic subunits > subunit 1 (1):
- CYME_CMK037C (RNA polymerase I largest subunit)

RNA biosynthesis > DNA-dependent RNA polymerase (Pol) complexes > Pol I catalytic subunits > subunit 2 (1):
CYME_CMS114C
